One subsystem of Merdicola_faecigallinarum_corn_gapFilled_adapted (ParkinsonLab/Chicken_microbiome), a genome-scale metabolic model of Candidatus Merdicola faecigallinarum: 3 reactions and 1 gene.

1. L-serine ammonia-lyase, EC 4.3.1.17, 4.2.1.13
   L-Serine => Pyruvate + NH3  (cytosol)
   Genes: k141_253_46552_45377
   KEGG R00220, R00223; MetaNetX MNXR104339

2. L-Serine hydro-lyase (deaminating), EC 4.3.1.17, 4.2.1.13
   L-Serine <=> H2O + Dehydroalanine  (cytosol)
   Genes: k141_253_46552_45377
   KEGG R00590; MetaNetX MNXR104344

3. 2-Aminoacrylate aminohydrolase, EC 4.3.1.17, 4.2.1.13
   H2O + Dehydroalanine => Pyruvate + NH3  (cytosol)
   Genes: k141_253_46552_45377
   KEGG R08698; MetaNetX MNXR94778

Subsystem: L-serine degradation